Tricarboxylic acid cycle in Sulfurospirillum deleyianum DSM 6946

Class: Carbohydrate metabolism. Proteins placed by automatic annotation (unreviewed entries).

Sub-pathway: oxaloacetate from (S)-malate (quinone route)
Step 1 of 1: malate dehydrogenase (quinone) (EC 1.1.5.4). Genes: Sdel_0497 (D1AZR7)
  (S)-malate + a quinone = a quinol + oxaloacetate [RHEA:46012]

Sub-pathway: isocitrate from oxaloacetate
Step 1 of 2: citrate synthase (unknown stereospecificity) (EC 2.3.3.16); citrate (Si)-synthase (EC 2.3.3.1). Genes: Sdel_2232 (D1B574)
  oxaloacetate + acetyl-CoA + H2O = citrate + CoA + H(+) [RHEA:16845]
Step 2 of 2: aconitate hydratase (EC 4.2.1.3); 2-methylisocitrate dehydratase (EC 4.2.1.99). Genes: Sdel_0970 (D1B1M9)
  citrate = D-threo-isocitrate [RHEA:10336]
  (2S,3R)-3-hydroxybutane-1,2,3-tricarboxylate = 2-methyl-cis-aconitate + H2O [RHEA:17941]

Sub-pathway: succinate from succinyl-CoA (ligase route)
Step 1 of 1: succinate--CoA ligase (ADP-forming) (EC 6.2.1.5); succinate--CoA ligase (GDP-forming) (EC 6.2.1.4). Genes: sucD (Sdel_1086, D1B1Z0), sucC (Sdel_1087, D1B1Z1)
  succinate + ATP + CoA = succinyl-CoA + ADP + phosphate [RHEA:17661]
  GTP + succinate + CoA = succinyl-CoA + GDP + phosphate [RHEA:22120]
